Glyoxylate and dicarboxylate metabolism - Aurantimicrobium sp. MWH-Uga1
KEGG pathway auw00630
Organism: Aurantimicrobium sp. MWH-Uga1 (Prokaryotes > Bacteria > Actinomycetota > Aurantimicrobium)
The steps and any description are KEGG's general ones. This genome's genes are matched to them by orthology.
Class: Metabolism > Carbohydrate metabolism

Reactions:
Propanoyl-CoA => (S)-Methylmalonyl-CoA. ATP + Propanoyl-CoA + HCO3- <=> ADP + Orthophosphate + (S)-Methylmalonyl-CoA (R01859, EC 6.4.1.3). Catalysed by acetyl-CoA/propionyl-CoA/long-chain acyl-CoA carboxylase, biotin carboxylase, biotin carboxyl carrier protein: accC (AURUGA1_01300); propionyl-CoA/long-chain acyl-CoA carboxylase carboxyl transferase subunit: accD5 (AURUGA1_01295).
2-Phosphoglycolate => Glycolate. 2-Phosphoglycolate + H2O <=> Glycolate + Orthophosphate (R01334, EC 3.1.3.18). Catalysed by phosphoglycolate phosphatase: AURUGA1_00030, AURUGA1_00032.
Glyoxylate + L-Glutamate => 2-Oxoglutarate + Glycine. Glycine + 2-Oxoglutarate <=> Glyoxylate + L-Glutamate (R00372, EC 2.6.1.-). Catalysed by 2-aminoadipate transaminase: lysN (AURUGA1_01608).
Glyoxylate => Glycine. L-Alanine + Glyoxylate <=> Pyruvate + Glycine (R00369, EC 2.6.1.-). Catalysed by 2-aminoadipate transaminase: lysN.
Glycine => L-Serine. 5,10-Methylenetetrahydrofolate + Glycine + H2O <=> Tetrahydrofolate + L-Serine (R00945, EC 2.1.2.1). Catalysed by glycine hydroxymethyltransferase: glyA1 (AURUGA1_00267).
Glycine => Ammonia. Glycine + Tetrahydrofolate + NAD+ <=> 5,10-Methylenetetrahydrofolate + Ammonia + CO2 + NADH + H+ (R01221, EC 1.4.1.27). Catalysed by glycine cleavage system P protein (glycine dehydrogenase): gcvP (AURUGA1_00473); dihydrolipoyl dehydrogenase: pdhD (AURUGA1_00918); glycine cleavage system T protein (aminomethyltransferase): gcvT_2 (AURUGA1_00471); glycine cleavage system H protein: gcvH (AURUGA1_00472).
Acetyl-CoA + Oxaloacetate <=> Citrate. Citrate + CoA <=> Acetyl-CoA + H2O + Oxaloacetate (R00351, EC 2.3.3.1, 2.3.3.5). Catalysed by citrate synthase: gltA2 (AURUGA1_00488); 2-methylcitrate synthase: gltA (AURUGA1_00673).
Citrate <=> cis-Aconitate. Citrate <=> cis-Aconitate + H2O (R01325, EC 4.2.1.3). Catalysed by aconitate hydratase A / 2-methylisocitrate dehydratase: acnA (AURUGA1_00904).
cis-Aconitate <=> Isocitrate. Isocitrate <=> cis-Aconitate + H2O (R01900, EC 4.2.1.3). Catalysed by aconitate hydratase A / 2-methylisocitrate dehydratase: acnA.
2-Oxoglutarate + Glyoxylate => 2-Hydroxy-3-oxoadipate. 2-Hydroxy-3-oxoadipate + CO2 <=> 2-Oxoglutarate + Glyoxylate (R00474, EC 2.2.1.5). Catalysed by multifunctional 2-oxoglutarate metabolism enzyme: kgd (AURUGA1_01240).
L-Glutamate => L-Glutamine. ATP + L-Glutamate + Ammonia <=> ADP + Orthophosphate + L-Glutamine (R00253, EC 6.3.1.2). Catalysed by glutamine synthetase: glnT (AURUGA1_00554), glnA_1 (AURUGA1_00925), glnA2 (AURUGA1_00927), glnA_2 (AURUGA1_01416), glnA_3 (AURUGA1_01421).
Acetate => Acetyl-CoA. ATP + Acetate + CoA <=> AMP + Diphosphate + Acetyl-CoA (R00235, EC 6.2.1.1). Catalysed by acetyl-CoA synthetase: acsA_2 (AURUGA1_01341).
N-Formylderivatives => Formate. 10-Formyltetrahydrofolate + H2O <=> Formate + Tetrahydrofolate (R00944, EC 3.5.1.10). Catalysed by formyltetrahydrofolate deformylase: purU (AURUGA1_00266).

Modules complete in this genome:
Glycine cleavage system (M00621)
